LOC103857600 targets
Brassica rapa, PlantRegMap

Product: homeobox-leucine zipper protein HAT22
Method: promoter motif matches that lie in conserved elements or pass the FunTFBS conservation filter

Targets with a functional binding site (FunTFBS) (14):
LOC103831102, LOC103834706, LOC103839135, LOC103840705, LOC103842037, LOC103842074, LOC103845155, LOC103845488, LOC103853138, LOC103855893, LOC103860522, LOC103862480, LOC103865150, LOC103871244

Targets with a motif in a conserved element (69):
LOC103827723, LOC103828052, LOC103828598, LOC103829061, LOC103829268, LOC103829543, LOC103831761, LOC103831874, LOC103832336, LOC103833335, LOC103833468, LOC103835807, LOC103836002, LOC103836004, LOC103837269, LOC103837678, LOC103837918, LOC103841545, LOC103841890, LOC103841940, LOC103842045, LOC103842316, LOC103843306, LOC103846327, LOC103846328,
LOC103846441, LOC103847991, LOC103848462, LOC103848950, LOC103848960, LOC103850013, LOC103850333, LOC103850968, LOC103852651, LOC103852786, LOC103852797, LOC103852921, LOC103854030, LOC103854419, LOC103855351, LOC103855488, LOC103858898, LOC103859255, LOC103859594, LOC103859893, LOC103861865, LOC103862109, LOC103862668, LOC103863203, LOC103863256,
LOC103864827, LOC103866003, LOC103866368, LOC103866844, LOC103867434, LOC103867928, LOC103869201, LOC103869513, LOC103870059, LOC103870413, LOC103870616, LOC103870792, LOC103870793, LOC103871570, LOC103871666, LOC103872471, LOC103874412, LOC103874995, TRNAK-CUU
